One subsystem of 2662455.3 (emmamglass/ProbioticsAndWomensHealth), a genome-scale metabolic model of Paraclostridium dentum: 28 reactions and 46 genes.
The model file names no subsystems; reactions are grouped by the subsystem or pathway that their identifiers have in BiGG, VMH, KEGG or MetaCyc, so a group may be only a fragment of its pathway.
The model names genes by KEGG entries, such as psor:RSJ16_11105. These are probably homologs, not this organism's own genes.

1. ALCOHOL-DEHYDROG-RXN, EC 1.1.1.1, 1.1.1.71
   Ethanol + NAD <=> NADH + H+ + Acetaldehyde  (cytosol)
   Genes: psor:RSJ16_11105 or pdc:CDIF630_03250 or psor:RSJ16_16125

2. Aldehyde Dehydrogenase, Putative (Aldh), EC 1.2.1.3, 1.2.1.5
   H2O + NAD + Acetaldehyde <=> NADH + Acetate + 2 H+  (cytosol)
   Genes: psor:RSJ16_04475

3. Phosphoglucomutase, EC 5.4.2.2, 5.4.2.5
   Glucose-1-phosphate <=> D-glucose-6-phosphate  (cytosol)
   Genes: roc:HF520_10725 or salx:SALLE_v1c03860

4. Glucose-6-Phosphate Isomerase, EC 5.1.3.15, 5.3.1.9
   D-glucose-6-phosphate <=> beta-D-Glucose 6-phosphate  (cytosol)
   Genes: psor:RSJ16_01845

5. Salicin 6-phosphate glucohydrolase, EC 3.2.1.86
   Salicin-6P + H2O <=> Saligenin + beta-D-Glucose 6-phosphate  (cytosol)
   Genes: tap:GZ22_15970 or psor:RSJ16_02715

6. Arbutin 6-phosphate glucohydrolase, EC 3.2.1.86
   Arbutin-6P + H2O <=> Quinol + beta-D-Glucose 6-phosphate  (cytosol)
   Genes: tap:GZ22_15970 or psor:RSJ16_02715

7. Glucokinase, EC 2.7.1.1, 2.7.1.2
   ATP + beta-D-Glucose <=> ADP + H+ + beta-D-Glucose 6-phosphate  (cytosol)
   Genes: myl:C3E77_01360 or psor:RSJ16_15170 or mfla:GO485_10425 or bce:BC0441 or cbe:Cbei_4565 or byi:BYI23_A007240 or jas:FJQ89_01375

8. Glucose-6-Phosphate Isomerase, EC 5.3.1.9
   beta-D-Glucose 6-phosphate <=> D-fructose-6-phosphate  (cytosol)
   Genes: psor:RSJ16_01845

9. ATP:alpha-D-glucose 6-phosphotransferase, EC 2.7.1.1, 2.7.1.2
   ATP + ALPHA-D-GLUCOSE <=> 6-O-phosphonato-alpha-D-glucopyranose + ADP + H+  (cytosol)
   Genes: myl:C3E77_01360 or psor:RSJ16_15170 or mfla:GO485_10425 or bce:BC0441 or cbe:Cbei_4565 or byi:BYI23_A007240 or jas:FJQ89_01375

10. Protein-N(pai)-phosphohistidine:sugar N(pai)-phosphotransferase, EC 2.7.1.69
   Protein N-pros-phosphohistidine + ALPHA-D-GLUCOSE <=> Protein histidine + 6-O-phosphonato-alpha-D-glucopyranose  (cytosol)
   Genes: pdc:CDIF630_02920 or psor:RSJ16_16005 or erm:EYR00_15485

11. Protein-N(pai)-phosphohistidine:sugar N(pai)-phosphotransferase, EC 2.7.1.69
   Salicin + Protein N-pros-phosphohistidine <=> Salicin-6P + Protein histidine  (cytosol)
   Genes: pdc:CDIF630_02920

12. Protein-N(pai)-phosphohistidine:sugar N(pai)-phosphotransferase, EC 2.7.1.69
   Ursin + Protein N-pros-phosphohistidine <=> Arbutin-6P + Protein histidine  (cytosol)
   Genes: pdc:CDIF630_02920

13. RXN-6182, EC 5.3.1.9
   6-O-phosphonato-alpha-D-glucopyranose <=> 6-O-phosphonato-beta-D-fructofuranose  (cytosol)
   Genes: psor:RSJ16_01845

14. D-fructose 1,6-diphosphatase, EC 3.1.3.11
   1,6-di-O-phosphonato-beta-D-fructofuranose + H2O <=> 6-O-phosphonato-beta-D-fructofuranose + Phosphate  (cytosol)
   Genes: psor:RSJ16_01370 or psor:RSJ16_07090

15. 6-phosphofructokinase, EC 2.7.1.11
   ATP + 6-O-phosphonato-beta-D-fructofuranose <=> ADP + H+ + 1,6-di-O-phosphonato-beta-D-fructofuranose  (cytosol)
   Genes: psor:RSJ16_01710

16. 1,6-Diphosphofructose aldolase, EC 4.1.2.13
   1,6-di-O-phosphonato-beta-D-fructofuranose <=> Glycerone-phosphate + Glyceraldehyde3-phosphate  (cytosol)
   Genes: sulf:CAP31_09565 or psor:RSJ16_16015

17. Triosephosphate Isomerase, EC 5.3.1.1
   Glyceraldehyde3-phosphate <=> Glycerone-phosphate  (cytosol)
   Genes: psor:RSJ16_02090

18. 3-phosphoglyceraldehyde dehydrogenase, EC 1.2.1.12, 1.2.1.59
   NAD + Phosphate + Glyceraldehyde3-phosphate <=> 1,3-Bisphospho-D-glycerate + NADH + H+  (cytosol)
   Genes: psor:RSJ16_06680 or xyk:GT347_12830 or psor:RSJ16_02080

19. 3-PGK, EC 2.7.2.3
   ATP + 3-Phosphoglycerate <=> ADP + 1,3-Bisphospho-D-glycerate  (cytosol)
   Genes: dsd:GD606_04755 or psor:RSJ16_02085

20. Enzyme N6-(Dihydrolipoyl)Lysine:Nad+ Oxidoreductase; Dihydrolipoyl Dehydrogenase, EC 1.8.1.4
   Dihydrolipoamide-E + NAD <=> Enzyme N6-(lipoyl)lysine + NADH + H+  (cytosol)
   Genes: psor:RSJ16_15735

21. Aldose 1-epimerase, EC 5.1.3.3
   D-Glucose <=> beta-D-Glucose  (cytosol)
   Genes: psor:RSJ16_10260 or synp:Syn7502_02178

22. ATP:oxaloacetate carboxy-lyase (transphosphorylating), EC 4.1.1.49
   ATP + Oxaloacetate <=> ADP + CO2 + Phosphoenolpyruvate  (cytosol)
   Genes: psor:RSJ16_05175

23. 14-3-2-protein, EC 4.2.1.11
   2-Phospho-D-glycerate <=> H2O + Phosphoenolpyruvate  (cytosol)
   Genes: psor:RSJ16_02100

24. ATP:pyruvate 2-O-phosphotransferase, EC 2.7.1.40
   ADP + Phosphoenolpyruvate + H+ <=> ATP + Pyruvate  (cytosol)
   Genes: psor:RSJ16_01715

25. pyruvate synthase, EC 1.2.7.-, 1.2.7.1
   CoA + Pyruvate + 2 Oxidizedferredoxin <=> CO2 + Acetyl-CoA + H+ + 2 Reducedferredoxin  (cytosol)
   Genes: mzh:Mzhil_1266 or psor:RSJ16_10720 or psor:RSJ16_10715 or psor:RSJ16_15080 or psor:RSJ16_02980 or psor:RSJ16_16905 or psor:RSJ16_16900

26. DIHYDLIPACETRANS-RXN, EC 2.3.1.12
   Dihydrolipoamide + Acetyl-CoA <=> S-Acetyldihydrolipoamide + CoA  (cytosol)
   Genes: dca:Desca_0775

27. (S)-Lactate:NAD+ oxidoreductase, EC 1.1.1.27
   NAD + L-Lactate <=> NADH + Pyruvate + H+  (cytosol)
   Genes: psor:RSJ16_10220

28. 2-Phospho-D-glycerate 2,3-phosphomutase, EC 5.4.2.1, 5.4.2.11, 5.4.2.12
   3-Phosphoglycerate <=> 2-Phospho-D-glycerate  (cytosol)
   Genes: psor:RSJ16_02095

Genes: dca:Desca_0775, tap:GZ22_15970, psor:RSJ16_02715, psor:RSJ16_01370, psor:RSJ16_07090, psor:RSJ16_02100, psor:RSJ16_11105, pdc:CDIF630_03250, psor:RSJ16_16125, roc:HF520_10725, salx:SALLE_v1c03860, myl:C3E77_01360, psor:RSJ16_15170, mfla:GO485_10425, bce:BC0441, cbe:Cbei_4565, byi:BYI23_A007240, jas:FJQ89_01375, mzh:Mzhil_1266, psor:RSJ16_10720, psor:RSJ16_10715, psor:RSJ16_15080, psor:RSJ16_02980, psor:RSJ16_16905, psor:RSJ16_16900, pdc:CDIF630_02920, psor:RSJ16_16005, erm:EYR00_15485, psor:RSJ16_01845, sulf:CAP31_09565, psor:RSJ16_16015, psor:RSJ16_15735, psor:RSJ16_02090, psor:RSJ16_06680, xyk:GT347_12830, psor:RSJ16_02080, psor:RSJ16_10260, synp:Syn7502_02178, psor:RSJ16_05175, psor:RSJ16_01710, psor:RSJ16_04475, dsd:GD606_04755, psor:RSJ16_02085, psor:RSJ16_01715, psor:RSJ16_10220, psor:RSJ16_02095

Subsystem: Glycolysis / Gluconeogenesis